phaeogem Chrysoparadoxa australica: peptidoglycan recycling I
Organism: Chrysoparadoxa australica
11 reactions and 31 genes.

1. N-acetylmuramic acid L-alanine amidase
   GlcNAc-1,6-anhMurNAc-L-Ala-γ-D-Glu-DAP-D-Ala + H2O → N-acetyl-β-D-glucosamine-1,6-anhydro-N-acetyl-β-D-muramate + L-alanyl-γ-D-glutamyl-meso-2,6-diaminopimeloyl-D-alanine  (cytosol)
   Genes: (C_australica_Contig_2435_2_1) or (C_australica_Contig_15746_1_1) or (C_australica_Contig_17633_1_1) or (C_australica_Contig_21417_1_1) or (C_australica_Contig_7972_1_1)

2. RXN0-5226
   N-acetyl-β-D-glucosamine-1,6-anhydro-N-acetyl-β-D-muramate + H2O → N-acetyl-β-D-glucosamine + 1,6-anhydro-N-acetyl-β-muramate  (cytosol)
   Genes: C_australica_Contig_1020_4_1

3. ATP:1,6-anhydro-N-acetyl-beta-muramate 6-phosphotransferase
   ATP + 1,6-anhydro-N-acetyl-β-muramate + H2O → N-acetyl-D-muramate 6-phosphate + ADP + H+  (cytosol)
   Genes: (C_australica_Contig_10549_1_1) or (C_australica_Contig_19615_2_1) or (C_australica_Contig_16355_1_1)

4. MurNAc-6-P etherase
   N-acetyl-D-muramate 6-phosphate + H2O ⇌ N-acetyl-D-glucosamine 6-phosphate + (R)-lactate  (cytosol)
   Genes: (C_australica_Contig_3986_2_1) or (C_australica_Contig_8446_1_1)

5. N-Acetyl-D-glucosamine-6-phosphate amidohydrolase
   H2O + N-acetyl-D-glucosamine 6-phosphate → D-glucosamine 6-phosphate + acetate  (cytosol)
   Genes: C_australica_Contig_15501_1_1

6. D-Glucosamine 1-phosphate 1,6-phosphomutase
   D-glucosamine 6-phosphate ⇌ α-D-glucosamine 1-phosphate  (cytosol)
   Genes: (C_australica_Contig_13521_1_1) or (C_australica_Contig_16347_1_1) or (C_australica_Contig_15745_1_1)

7. Acetyl-CoA:D-glucosamine-1-phosphate N-acetyltransferase
   acetyl-CoA + α-D-glucosamine 1-phosphate → N-acetyl-α-D-glucosamine 1-phosphate + CoA + H+  (cytosol)
   Genes: (C_australica_Contig_5079_1_1) or (C_australica_Contig_16563_1_1) or (C_australica_Contig_14531_1_1)

8. UTP:N-acetyl-alpha-D-glucosamine-1-phosphate uridylyltransferase
   UTP + N-acetyl-α-D-glucosamine 1-phosphate + H+ → UDP-N-acetyl-α-D-glucosamine + diphosphate  (cytosol)
   Genes: (C_australica_Contig_1430_2_1) or (C_australica_Contig_2_11_3) or (C_australica_Contig_922_4_2) or (C_australica_Contig_14531_1_1) or (C_australica_Contig_83_21_1 and C_australica_Contig_83_20_1) or (C_australica_Contig_16563_1_1) or (C_australica_Contig_5079_1_1)

9. Phosphoenolpyruvate:UDP-N-acetyl-D-glucosamine
   UDP-N-acetyl-α-D-glucosamine + phosphoenolpyruvate → UDP-N-acetyl-α-D-glucosamine-enolpyruvate + phosphate  (cytosol)
   Genes: (C_australica_Contig_3462_2_1) or (C_australica_Contig_287_14_1) or (C_australica_Contig_958_6_1)

10. UDP-N-acetylmuramate:NADP+ oxidoreductase
   H+ + NADPH + UDP-N-acetyl-α-D-glucosamine-enolpyruvate → NADP+ + UDP-N-acetyl-α-D-muramate  (cytosol)
   Genes: (C_australica_Contig_11561_1_1) or (C_australica_Contig_11688_3_1)

11. RXN0-2361
   UDP-N-acetyl-α-D-muramate + L-alanyl-γ-D-glutamyl-meso-diaminopimelate + ATP → H+ + UDP-N-acetyl-α-D-muramoyl-L-alanyl-γ-D-glutamyl-meso-2,6-diaminopimelate + ADP + phosphate  (cytosol)
   Genes: (C_australica_Contig_16354_1_1) or (C_australica_Contig_12105_2_1) or (C_australica_Contig_21762_1_1)